Organism: Capsella rubella

Inferred computationally, by protein orthology, from the curated rice pathway; names of forms and residue numbers follow that pathway's proteins.

Steps, following the curated links (steps without a link are placed after those that make their inputs):

1. pantoyl lactone+beta-alanine->pantothenate
Reaction: pantoyl lactone + b-Ala => PanK
Location: cytosol
Catalysed by: Carubv10026764m, pantoate-beta-alanine ligase activity (EC 6.3.2.1)
Where:
  pantoyl lactone = (R)-pantolactone
  b-Ala = beta-alanine zwitterion
  PanK = (R)-pantothenate
Next: step 2

2. Pantothenate kinase
Reaction: PanK + ATP => ADP + PPanK
Location: cytosol
Catalysed by: Pantothenate kinase.
Where:
  PPanK = (R)-4'-phosphonatopantothenate(3-)
  Pantothenate kinase. = any of Homologues of pantothenate kinase 4 (LOC_OS06G21980.1), Homologues of pantothenate kinase (LOC_OS09G36270.1), Homologues of pantothenate kinase (LOC_OS09G32820.1)
  Homologues of pantothenate kinase 4 (LOC_OS06G21980.1) = any of Carubv10015561m, Carubv10015717m, Carubv10005094m, Carubv10015546m
  Homologues of pantothenate kinase (LOC_OS09G36270.1) = any of Carubv10020467m, Carubv10004099m
  Homologues of pantothenate kinase (LOC_OS09G32820.1) = any of Carubv10017120m, Carubv10009058m, Carubv10017182m, Carubv10004696m, Carubv10004735m
Follows, from another pathway: Pantoate--beta-alanine ligase

3. Pantetheine-phosphate adenylyltransferase
Reaction: ATP + PPANT => DP-CoA + PPi
Location: cytosol
Catalysed by: Homologues of Pantetheine-phosphate adenylyltransferase (LOC_OS03G42730.1)
Where:
  PPANT = D-pantetheine 4'-phosphate(2-)
  DP-CoA = 3'-dephospho-CoA(2-)
  Homologues of Pantetheine-phosphate adenylyltransferase (LOC_OS03G42730.1) = any of Carubv10007547m, Carubv10019600m, Carubv10018533m, Carubv10004905m, Carubv10017191m, Carubv10018823m, Carubv10019406m, Carubv10017381m, Carubv10012566m, Carubv10007349m, Carubv10017159m, Carubv10019536m, Carubv10019551m, Carubv10006950m, Carubv10007671m, Carubv10027593m, Carubv10017021m, Carubv10004687m, Carubv10019621m, Carubv10019525m, Carubv10016250m, Carubv10018615m, Carubv10023220m, Carubv10023158m, Carubv10016812m, Carubv10012772m, Carubv10017175m, Carubv10017310m, Carubv10018499m, Carubv10009244m, Carubv10000818m, Carubv10017287m, Carubv10016381m, Carubv10018374m, Carubv10018793m, Carubv10002851m, Carubv10006741m, Carubv10024550m, Carubv10011963m, Carubv10019031m, Carubv10007735m, Carubv10017738m, Carubv10017239m, Carubv10013870m, Carubv10018481m, Carubv10017163m, Carubv10019079m, Carubv10005577m, Carubv10006992m, Carubv10007022m, Carubv10018508m, Carubv10020149m, Carubv10017153m, Carubv10017309m, Carubv10018507m, Carubv10011486m, Carubv10018578m, Carubv10007308m, Carubv10000998m, Carubv10007413m, Carubv10018753m, Carubv10013868m, Carubv10017006m, Carubv10008975m, Carubv10006356m, Carubv10004763m, Carubv10018987m, Carubv10017583m, Carubv10007000m, Carubv10013608m, Carubv10007065m, Carubv10019602m, Carubv10019583m, Carubv10018716m, Carubv10003793m, Carubv10017193m, Carubv10007780m, Carubv10017012m, Carubv10017095m, Carubv10017739m, Carubv10005481m, Carubv10011184m, Carubv10006678m, Carubv10025107m, Carubv10017160m, Carubv10022085m, Carubv10004737m, Carubv10022204m

Genes (100): Carubv10000818m, Carubv10000998m, Carubv10002851m, Carubv10003793m, Carubv10004099m, Carubv10004687m, Carubv10004696m, Carubv10004735m, Carubv10004737m, Carubv10004763m, Carubv10004905m, Carubv10005094m, Carubv10005481m, Carubv10005577m, Carubv10006356m, Carubv10006678m, Carubv10006741m, Carubv10006950m, Carubv10006992m, Carubv10007000m, Carubv10007022m, Carubv10007065m, Carubv10007308m, Carubv10007349m, Carubv10007413m, Carubv10007547m, Carubv10007671m, Carubv10007735m, Carubv10007780m, Carubv10008975m, Carubv10009058m, Carubv10009244m, Carubv10011184m, Carubv10011486m, Carubv10011963m, Carubv10012566m, Carubv10012772m, Carubv10013608m, Carubv10013868m, Carubv10013870m, Carubv10015546m, Carubv10015561m, Carubv10015717m, Carubv10016250m, Carubv10016381m, Carubv10016812m, Carubv10017006m, Carubv10017012m, Carubv10017021m, Carubv10017095m, Carubv10017120m, Carubv10017153m, Carubv10017159m, Carubv10017160m, Carubv10017163m, Carubv10017175m, Carubv10017182m, Carubv10017191m, Carubv10017193m, Carubv10017239m, Carubv10017287m, Carubv10017309m, Carubv10017310m, Carubv10017381m, Carubv10017583m, Carubv10017738m, Carubv10017739m, Carubv10018374m, Carubv10018481m, Carubv10018499m, Carubv10018507m, Carubv10018508m, Carubv10018533m, Carubv10018578m, Carubv10018615m, Carubv10018716m, Carubv10018753m, Carubv10018793m, Carubv10018823m, Carubv10018987m, Carubv10019031m, Carubv10019079m, Carubv10019406m, Carubv10019525m, Carubv10019536m, Carubv10019551m, Carubv10019583m, Carubv10019600m, Carubv10019602m, Carubv10019621m, Carubv10020149m, Carubv10020467m, Carubv10022085m, Carubv10022204m, Carubv10023158m, Carubv10023220m, Carubv10024550m, Carubv10025107m, Carubv10026764m, Carubv10027593m

Name of the pathway: Pantothenate and coenzyme A biosynthesis III
Plant Reactome R-CRU-1119394

Parent pathway: Cofactor biosyntheses